Organism: Spongiivirga citrea. Proteins placed by automatic annotation (unreviewed entries).

Sub-pathway: AMP from IMP
Step 1 of 2: adenylosuccinate synthase (EC 6.3.4.4). Genes: purA (GWK10_02190, A0A6M0CDU4)
  IMP + L-aspartate + GTP = N(6)-(1,2-dicarboxyethyl)-AMP + GDP + phosphate + 2 H(+) [RHEA:15753]
Step 2 of 2: adenylosuccinate lyase (EC 4.3.2.2). Genes: purB (GWK10_12015, A0A6M0CK00)
  N(6)-(1,2-dicarboxyethyl)-AMP = fumarate + AMP [RHEA:16853]
  (2S)-2-[5-amino-1-(5-phospho-beta-D-ribosyl)imidazole-4-carboxamido]succinate = 5-amino-1-(5-phospho-beta-D-ribosyl)imidazole-4-carboxamide + fumarate [RHEA:23920]

Pathway: AMP biosynthesis via de novo pathway (purine metabolism) in Spongiivirga citrea.
